Alpha-glycerophosphate cycle in Psorophora albipes

Class: Phospholipid metabolism. Proteins placed by automatic annotation (unreviewed entries).

Member: glycerol-3-phosphate dehydrogenase (NAD(+)) (EC 1.1.1.8). Genes: T1E2R4
  sn-glycerol 3-phosphate + NAD(+) = dihydroxyacetone phosphate + NADH + H(+) [RHEA:11092]
